Biosynthesis of type II polyketide products in Pseudomonas alloputida
Subsystem of 1940621.7 (emmamglass/ProbioticsAndWomensHealth), a genome-scale metabolic model of Pseudomonas alloputida. It holds 3 reactions and 2 genes.
The model file names no subsystems; reactions are grouped by the subsystem or pathway that their identifiers have in BiGG, VMH, KEGG or MetaCyc, so a group may be only a fragment of its pathway.
Identifiers like salj:SMD11_6827 are KEGG genes, often of other species, which seem to stand in for this genome's matching genes.

reaction | equation | compartment | EC | gene rule | PMID
R09354 | Plicamycin → 4'-keto-mithramycin + 2 H+ | cytosol | - | ag:CAK50787 | -
R09307 | (S)-Hemiketal → (S)-4-(3'-acetyl-5'-hydroxy-4'-oxo-1',4'-dihydronapthalen-2'-yl)-3-hydroxybutanoate | cytosol | - | salj:SMD11_6827 | -
R09308 | (S)-Hemiketal → (S)-DNPA + H2O | cytosol | 4.2.1.- | salj:SMD11_6827 | -